# Butanoate metabolism - Acidihalobacter ferrooxydans
KEGG pathway afy00650
Organism: Acidihalobacter ferrooxydans (Prokaryotes > Bacteria > other Gammaproteobacteria > Acidihalobacter)
Derived from the reference map by orthology, which does not show that the pathway is active here.
Class: Metabolism > Carbohydrate metabolism

GABA (gamma-Aminobutyrate) shunt (module M00027, partly present):
1. L-Glutamate => 4-Aminobutanoate. L-Glutamate <=> 4-Aminobutanoate + CO2 (R00261, EC 4.1.1.15). Catalysed by glutamate decarboxylase: BW247_11185.
2. 4-Aminobutanoate <=> Succinate semialdehyde. Reaction R01648 or R10178. No gene is listed for this step.
3. Succinate semialdehyde => Succinate. Succinate semialdehyde + NAD+ + H2O <=> Succinate + NADH + H+ (R00713, EC 1.2.1.16). Catalysed by succinate-semialdehyde dehydrogenase / glutarate-semialdehyde dehydrogenase: BW247_00645. Alternatively: Succinate semialdehyde + NADP+ + H2O <=> Succinate + NADPH + H+ (R00714, EC 1.2.1.16, 1.2.1.79). Catalysed by succinate-semialdehyde dehydrogenase / glutarate-semialdehyde dehydrogenase: BW247_00645.

Further reactions:
  Acetoacetate <=> (R)-3-Hydroxybutanoate. (R)-3-Hydroxybutanoate + NAD+ <=> Acetoacetate + NADH + H+ (R01361, EC 1.1.1.30). Catalysed by 3-hydroxybutyrate dehydrogenase: BW247_06910.
  Acetoacetate => Acetoacetyl-CoA. ATP + Acetoacetate + CoA <=> AMP + Diphosphate + Acetoacetyl-CoA (R01357, EC 6.2.1.16). Catalysed by acetoacetyl-CoA synthetase: BW247_10455.
  Succinate <=> Fumarate. Quinone + Succinate <=> Hydroquinone + Fumarate (R02164, EC 1.3.5.1). Catalysed by succinate dehydrogenase flavoprotein subunit: BW247_05835; succinate dehydrogenase iron-sulfur subunit: sdhB (BW247_05840); succinate dehydrogenase cytochrome b subunit: BW247_05825; succinate dehydrogenase membrane anchor subunit: BW247_05830.
  Pyruvate => (S)-2-Acetolactate. (S)-2-Acetolactate + CO2 <=> 2 Pyruvate (R00226, EC 2.2.1.6). Catalysed by acetolactate synthase I/II/III large subunit: BW247_01830, BW247_02325; acetolactate synthase I/III small subunit: BW247_02330; acetolactate synthase II small subunit: BW247_01835.
  Butanoyl-CoA <=> Butanoylphosphate. Butanoyl-CoA + Orthophosphate <=> CoA + Butanoylphosphate (R01174, EC 2.3.1.19). Catalysed by phosphate butyryltransferase: BW247_04510.
  Crotonoyl-CoA => Butanoyl-CoA. Butanoyl-CoA + NAD+ <=> Crotonoyl-CoA + NADH + H+ (R01171, EC 1.3.1.44). Catalysed by enoyl-[acyl-carrier protein] reductase / trans-2-enoyl-CoA reductase (NAD+): BW247_09025.
  (S)-3-Hydroxybutanoyl-CoA <=> Acetoacetyl-CoA. (S)-3-Hydroxybutanoyl-CoA + NAD+ <=> Acetoacetyl-CoA + NADH + H+ (R01975, EC 1.1.1.35). Catalysed by 3-hydroxyacyl-CoA dehydrogenase: BW247_03015.
  (R)-3-((R)-3-Hydroxybutanoyloxy)butanoate <=> (R)-3-Hydroxybutanoate. (R)-3-((R)-3-Hydroxybutanoyloxy)butanoate + H2O <=> 2 (R)-3-Hydroxybutanoate (R00048, EC 3.1.1.22). Catalysed by hydroxybutyrate-dimer hydrolase: BW247_08890.
  Maleic acid <=> Fumarate (R01087, EC 5.2.1.1). Catalysed by maleate isomerase: BW247_12140.
